Glycolysis in Hymenobacter fodinae

Class: Carbohydrate degradation. Proteins placed by automatic annotation (unreviewed entries).

Sub-pathway: D-glyceraldehyde 3-phosphate and glycerone phosphate from D-glucose
Step 2 of 4: glucose-6-phosphate isomerase (EC 5.3.1.9). Genes: tal (EU556_15035, A0A4Z0P389)
  alpha-D-glucose 6-phosphate = beta-D-fructose 6-phosphate [RHEA:11816]
Step 3 of 4: 6-phosphofructokinase (EC 2.7.1.11). Genes: pfkA (EU556_15545, A0A4Z0P518)
  beta-D-fructose 6-phosphate + ATP = beta-D-fructose 1,6-bisphosphate + ADP + H(+) [RHEA:16109]
Step 4 of 4: fructose-bisphosphate aldolase (EC 4.1.2.13). Genes: fbaA (EU556_09100, A0A4Z0P926)
  beta-D-fructose 1,6-bisphosphate = D-glyceraldehyde 3-phosphate + dihydroxyacetone phosphate [RHEA:14729]

Sub-pathway: D-glyceraldehyde 3-phosphate from glycerone phosphate
Step 1 of 1: triose-phosphate isomerase (EC 5.3.1.1). Genes: tpiA (EU556_18040, A0A4Z0P4A6)
  D-glyceraldehyde 3-phosphate = dihydroxyacetone phosphate [RHEA:18585]

Sub-pathway: pyruvate from D-glyceraldehyde 3-phosphate
Step 2 of 5: phosphoglycerate kinase (EC 2.7.2.3). Genes: pgk (EU556_11485, A0A4Z0P7K3)
  (2R)-3-phosphoglycerate + ATP = (2R)-3-phospho-glyceroyl phosphate + ADP [RHEA:14801]
Step 3 of 5: phosphoglycerate mutase (2,3-diphosphoglycerate-dependent) (EC 5.4.2.11); phosphoglycerate mutase (2,3-diphosphoglycerate-independent) (EC 5.4.2.12). Genes: gpmI (EU556_00925, A0A4Z0PAZ8)
  (2R)-2-phosphoglycerate = (2R)-3-phosphoglycerate [RHEA:15901]
Step 4 of 5: phosphopyruvate hydratase (EC 4.2.1.11). Genes: eno (EU556_04210, A0A4Z0PBL5)
  (2R)-2-phosphoglycerate = phosphoenolpyruvate + H2O [RHEA:10164]
Step 5 of 5: pyruvate kinase (EC 2.7.1.40). Genes: pyk (EU556_09055, A0A4Z0P8Z8)
  pyruvate + ATP = phosphoenolpyruvate + ADP + H(+) [RHEA:18157]
